3-deoxy-D-manno-octulosonate biosynthesis in Flavobacterium bomense

Class: Carbohydrate biosynthesis. Proteins placed by automatic annotation (unreviewed entries).

Sub-pathway: 3-deoxy-D-manno-octulosonate from D-ribulose 5-phosphate
Step 2 of 3: 3-deoxy-8-phosphooctulonate synthase (EC 2.5.1.55). Genes: EKL98_11180 (A0A432CL84)
  D-arabinose 5-phosphate + phosphoenolpyruvate + H2O = 3-deoxy-alpha-D-manno-2-octulosonate-8-phosphate + phosphate [RHEA:14053]
